tRNA modification in Candidatus Coatesbacteria bacterium

Genome GCA_020348885.1 (Other_Bacteria); 32 of 67 orthologous groups present.

- DusA, tRNA-dihydrouridine synthase (COG0042; EC 1.3.1.91): JSW52_00045 (UCE27184.1, 338 aa)
- MiaA, tRNA A37 N6-isopentenylltransferase MiaA (COG0324; EC 2.5.1.75): JSW52_09700 (UCE26609.1, 311 aa)
- MiaB, tRNA A37 methylthiotransferase MiaB (COG0621; EC 2.8.4.3): JSW52_11070 (UCE26870.1, 446 aa), JSW52_12200 (UCE27092.1, 416 aa)
- TsaB, tRNA A37 threonylcarbamoyladenosine modification protein TsaB (COG1214): JSW52_05210 (UCE28148.1, 215 aa)
- TsaC, tRNA A37 threonylcarbamoyladenosine synthetase subunit TsaC/SUA5/YrdC (COG0009; EC 2.7.7.87): JSW52_07560 (UCE26212.1, 214 aa)
- TsaD, tRNA A37 threonylcarbamoyltransferase TsaD (COG0533; EC 2.3.1.234): JSW52_07845 (UCE26267.1, 326 aa)
- TsaE, tRNA A37 threonylcarbamoyladenosine biosynthesis protein TsaE (COG0802): JSW52_05205 (UCE28147.1, 154 aa)
- TrmD, tRNA G37 N-methylase TrmD (COG0336; EC 2.1.1.228): JSW52_05585 (UCE28217.1, 232 aa)
- MnmA, tRNA U34 2-thiouridine synthase MnmA/TrmU, contains the PP-loop ATPase domain (COG0482; EC 2.8.1.13): JSW52_01600 (UCE27472.1, 337 aa), JSW52_11615 (UCE26976.1, 346 aa)
- MnmE, tRNA U34 5-carboxymethylaminomethyl modifying GTPase MnmE/TrmE (COG0486): JSW52_06900 (UCE26087.1, 440 aa)
- MnmG, tRNA U34 5-carboxymethylaminomethyl modifying enzyme MnmG/GidA (COG0445): JSW52_03420 (UCE27815.1, 598 aa)
- PcnB, tRNA nucleotidyltransferase/poly(A) polymerase (COG0617; EC 2.7.7.72): JSW52_08130 (UCE26319.1, 456 aa)
- QueA, S-adenosylmethionine:tRNA-ribosyltransferase-isomerase (queuine synthetase) (COG0809; EC 2.4.99.17): JSW52_00650 (UCE27294.1, 344 aa)
- QueC, 7-cyano-7-deazaguanine synthase (queuosine biosynthesis) (COG0603; EC 6.3.4.20): JSW52_05230 (UCE28152.1, 229 aa), JSW52_09500 (UCE26573.1, 155 aa)
- QueD, 6-pyruvoyl-tetrahydropterin synthase (COG0720; EC 4.1.2.50): JSW52_05235 (UCE28404.1, 56 aa), JSW52_09505 (UCE26574.1, 123 aa)
- QueE, 7-carboxy-7-deazaguanine synthase NrdG/QueE (COG0602; EC:4.3.99.3): JSW52_05220 (UCE28150.1, 243 aa)
- QueG, Epoxyqueuosine reductase QueG (queuosine biosynthesis) (COG1600; EC 1.17.99.6): JSW52_06230 (UCE28337.1, 227 aa)
- SpoU, tRNA G18 (ribose-2'-O)-methylase SpoU (COG0566; EC 2.1.1.34): JSW52_05895 (UCE28276.1, 256 aa)
- TadA, tRNA(Arg) A34 adenosine deaminase TadA (COG0590; EC 3.5.4.33): JSW52_09640 (UCE26598.1, 145 aa)
- RluF, tRNA(Tyr)-35 pseudouridylate synthase RluF (COG1187): JSW52_11460 (UCE26945.1, 238 aa)
- Tgt, Queuine/archaeosine tRNA-ribosyltransferase (COG0343; EC 2.4.2.29): JSW52_05495 (UCE28201.1, 371 aa)
- TilS, tRNA(Ile)-lysidine synthase TilS/MesJ or tRNA-C32 2-thiocytidine synthase TtcA (COG0037; EC 6.3.4.19;EC 2.8.1.-): JSW52_12595 (UCE27163.1, 463 aa)
- TrmFO, Folate-dependent tRNA-U54 methylase TrmFO/GidA (COG1206; EC 2.1.1.74): JSW52_10745 (UCE26805.1, 439 aa)
- CmoB, tRNA-U34 carboxymethyltransferase CmoB (COG0500; EC 2.5.1.-): JSW52_00080 (UCE27191.1, 226 aa)
- CmoM, tRNA-U34 5-carboxymethoxyuridine methylase CmoM (COG2227; EC:2.1.1.-): JSW52_03360 (UCE27804.1, 305 aa), JSW52_05530 (UCE28207.1, 277 aa), JSW52_11445 (UCE26942.1, 240 aa), JSW52_11560 (UCE26965.1, 231 aa), JSW52_11895 (UCE27032.1, 258 aa), JSW52_11930 (UCE27039.1, 245 aa)
- TapT, tRNA-U47 aminocarboxypropyltransferase TapT (COG1187; EC:2.5.1.25): JSW52_11460 (UCE26945.1, 238 aa)
- TrmN6, tRNA1(Val) A37 N6-methylase TrmN6 (COG4123; EC 2.1.1.223): JSW52_03250 (UCE27784.1, 243 aa)
- TrmO, tRNA (Thr-GGU) A37 N6-methylase (COG1720; EC 2.1.1.-): JSW52_01305 (UCE27418.1, 155 aa)
- TrmR, tRNA 5-hydroxyU34 O-methylase TrmR/YrrM (COG4122; EC 2.1.1.-): JSW52_11780 (UCE27009.1, 198 aa)
- TruA, tRNA-U38,U39,U40 pseudouridine synthase TruA (COG0101; EC 5.4.99.12): JSW52_06715 (UCE26053.1, 244 aa)
- TruB, tRNA-U55 pseudouridine synthase TruB (COG0130; EC 5.4.99.25): JSW52_09490 (UCE26571.1, 301 aa)
- Tyw1, Wyosine [tRNA(Phe)-imidazoG37] synthetase (COG0731; EC 4.1.3.44): JSW52_02770 (UCE27693.1, 311 aa), JSW52_04435 (UCE28006.1, 255 aa)
Not found in this genome: MiaE (COG4445), TcdA (COG1179), Bud32 (COG3642), Pcc1 (COG2892), Trm11 (COG1041), TrmB (COG0220), MnmC (COG4121), QueFC (COG0780), CCA1 (COG1746), Cgi121 (COG1617), Gcd14 (COG2519), Pus10 (COG1258), SEN2 (COG1676), SelU (COG2603), Tan1 (COG1818), Thg1 (COG4021), TiaS (COG1571), TmcA (COG1444), TmcAL (COG1323), Trl1 (COG5324), Trm4 (COG0144), Trm5 (COG2520), Trm7 (COG0293), TrmA (COG2265), TrmJ (COG0565), Dcm (COG0270), TrmK (COG2384), TrmL (COG0219), TrmY (COG1901), Trm1 (COG1867), Trm10 (COG2419), Trm14 (COG0116), TruD (COG0585), Tyw3 (COG1590),  (COG2117)
